Clusters of the STRING functional association network
Organism: Blastomyces parvus
Each line gives the genes, then the name.

GX51_07590 (Serine/threonine-protein kinase ATR); GX51_06965 (Serine/threonine protein kinase); GX51_03411 (Serine/threonine-protein kinase Tel1); GX51_02697 (CAMK protein kinase); GX51_01851 (BRCT domain-containing protein) -> FATC domain, and AT hook, DNA-binding motif
GX51_07549 (Uncharacterized protein); GX51_07550 (F-box protein 21); GX51_06286 (Uncharacterized protein); GX51_03868 (Histone H4); GX51_04776 (Uncharacterized protein); GX51_03972 (Uncharacterized protein); GX51_03973 (Membrane protein); GX51_03144 (FHA domain-containing protein) -> Nonhomologous End-Joining (NHEJ), and Histone H4
GX51_08017 (Uncharacterized protein); GX51_06369 (Structural maintenance of chromosomes protein); GX51_07413 (MAGE domain-containing protein); GX51_05221 (SMC_N domain-containing protein); GX51_06425 (Condensin complex subunit 2); GX51_05785 (Condensin complex subunit 1); GX51_05598 (Cohesin complex subunit SCC1); GX51_05243 (Structural maintenance of chromosomes protein); GX51_05196 (Sister chromatid cohesion protein); GX51_04640 (Sister chromatid cohesion protein PDS5); GX51_04531 (zf-RING-like domain-containing protein); GX51_03493 (Uncharacterized protein); GX51_02973 (Structural maintenance of chromosomes protein); GX51_02975 (Uncharacterized protein); GX51_02785 (Structural maintenance of chromosomes protein); GX51_02007 (Cohesin complex subunit SA-1/2); GX51_01756 (SMC_N domain-containing protein); GX51_01751 (Rad21_Rec8_N domain-containing protein); GX51_01394 (SP-RING-type domain-containing protein); GX51_01489 (Uncharacterized protein); GX51_01242 (Uncharacterized protein); GX51_00791 (Peptidase C50 domain-containing protein); GX51_00496 (Condensin complex subunit 3); GX51_00235 (Non-structural maintenance of chromosomes element 4); GX51_00180 (Chalcone_isomerase domain-containing protein) -> SUMOylation of DNA damage response and repair proteins, and Condensin complex
GX51_06369 (Structural maintenance of chromosomes protein); GX51_06425 (Condensin complex subunit 2); GX51_05785 (Condensin complex subunit 1); GX51_05598 (Cohesin complex subunit SCC1); GX51_05243 (Structural maintenance of chromosomes protein); GX51_05196 (Sister chromatid cohesion protein); GX51_04640 (Sister chromatid cohesion protein PDS5); GX51_02973 (Structural maintenance of chromosomes protein); GX51_02975 (Uncharacterized protein); GX51_02785 (Structural maintenance of chromosomes protein); GX51_02007 (Cohesin complex subunit SA-1/2); GX51_01751 (Rad21_Rec8_N domain-containing protein); GX51_01489 (Uncharacterized protein); GX51_00791 (Peptidase C50 domain-containing protein); GX51_00496 (Condensin complex subunit 3) -> Cohesin complex, and Condensin complex
GX51_05598 (Cohesin complex subunit SCC1); GX51_05196 (Sister chromatid cohesion protein); GX51_04640 (Sister chromatid cohesion protein PDS5); GX51_02785 (Structural maintenance of chromosomes protein); GX51_02007 (Cohesin complex subunit SA-1/2) -> Nuclear cohesin complex, and Cohesin loading
GX51_06369 (Structural maintenance of chromosomes protein); GX51_06425 (Condensin complex subunit 2); GX51_05785 (Condensin complex subunit 1); GX51_05243 (Structural maintenance of chromosomes protein); GX51_00496 (Condensin complex subunit 3) -> Condensin complex
GX51_08017 (Uncharacterized protein); GX51_07413 (MAGE domain-containing protein); GX51_05221 (SMC_N domain-containing protein); GX51_04531 (zf-RING-like domain-containing protein); GX51_03493 (Uncharacterized protein); GX51_01756 (SMC_N domain-containing protein); GX51_01394 (SP-RING-type domain-containing protein); GX51_01242 (Uncharacterized protein); GX51_00235 (Non-structural maintenance of chromosomes element 4); GX51_00180 (Chalcone_isomerase domain-containing protein) -> Smc5-Smc6 complex, and Intramolecular lyase activity
GX51_05221 (SMC_N domain-containing protein); GX51_04531 (zf-RING-like domain-containing protein); GX51_01756 (SMC_N domain-containing protein); GX51_01394 (SP-RING-type domain-containing protein); GX51_00235 (Non-structural maintenance of chromosomes element 4) -> Smc5-Smc6 complex
UNG1 (Uracil-DNA glycosylase); GX51_08110 (DNA-3-methyladenine glycosylase II); GX51_06115 (DNA topoisomerase II); GX51_07294 (Zn(2)-C6 fungal-type domain-containing protein); GX51_07194 (DUF1768 domain-containing protein); GX51_05103 (AP endonuclease 1); GX51_04656 (Poly(ADP-ribose) glycohydrolase); GX51_04553 (Metallophos domain-containing protein); GX51_04341 (Poly [ADP-ribose] polymerase); GX51_03953 (Aprataxin); GX51_03786 (Tyrosyl-DNA phosphodiesterase 1); NTH1 (Endonuclease III homolog); GX51_02257 (Uncharacterized protein); GX51_02110 (DNA topoisomerase I); GX51_00280 (Anthranilate synthase/indole-3-glycerol phosphate synthase/phosphoribo); GX51_00771 (N-glycosylase/DNA lyase); GX51_00554 (Macro domain-containing protein); GX51_00600 (Uncharacterized protein); GX51_00605 (AP endonuclease 2); GX51_00306 (WLM domain-containing protein) -> Mixed, incl. POLB-Dependent Long Patch Base Excision Repair, and Base-excision repair, AP site formation
UNG1 (Uracil-DNA glycosylase); GX51_08110 (DNA-3-methyladenine glycosylase II); GX51_06115 (DNA topoisomerase II); GX51_05103 (AP endonuclease 1); GX51_04553 (Metallophos domain-containing protein); GX51_03953 (Aprataxin); GX51_03786 (Tyrosyl-DNA phosphodiesterase 1); NTH1 (Endonuclease III homolog); GX51_02257 (Uncharacterized protein); GX51_02110 (DNA topoisomerase I); GX51_00771 (N-glycosylase/DNA lyase); GX51_00600 (Uncharacterized protein); GX51_00605 (AP endonuclease 2); GX51_00306 (WLM domain-containing protein) -> Mixed, incl. DNA-(apurinic or apyrimidinic site) endonuclease activity, and Single strand break repair
UNG1 (Uracil-DNA glycosylase); GX51_05103 (AP endonuclease 1); NTH1 (Endonuclease III homolog); GX51_00771 (N-glycosylase/DNA lyase); GX51_00600 (Uncharacterized protein); GX51_00605 (AP endonuclease 2) -> DNA-(apurinic or apyrimidinic site) endonuclease activity
GX51_06115 (DNA topoisomerase II); GX51_03786 (Tyrosyl-DNA phosphodiesterase 1); GX51_02257 (Uncharacterized protein); GX51_02110 (DNA topoisomerase I); GX51_00306 (WLM domain-containing protein) -> Tyrosyl-DNA phosphodiesterase, and WLM domain
GX51_07294 (Zn(2)-C6 fungal-type domain-containing protein); GX51_07194 (DUF1768 domain-containing protein); GX51_04656 (Poly(ADP-ribose) glycohydrolase); GX51_04341 (Poly [ADP-ribose] polymerase); GX51_00280 (Anthranilate synthase/indole-3-glycerol phosphate synthase/phosphoribo); GX51_00554 (Macro domain-containing protein) -> POLB-Dependent Long Patch Base Excision Repair, and Macro domain
GX51_07897 (Ribonuclease); GX51_07753 (Zn(2)-C6 fungal-type domain-containing protein); GX51_06967 (Ribonuclease HI); GX51_06811 (Glycine-tRNA ligase); GX51_05208 (Ribonuclease H2 subunit C); GX51_04915 (Uncharacterized protein); GX51_04290 (Uncharacterized protein); GX51_03539 (YbgI/family dinuclear metal center protein); GX51_03414 (DNA polymerase gamma 1); GX51_00215 (Uncharacterized protein) -> Mixed, incl. RNA-DNA hybrid ribonuclease activity, and DUF34/NIF3 superfamily
GX51_07753 (Zn(2)-C6 fungal-type domain-containing protein); GX51_06967 (Ribonuclease HI); GX51_06811 (Glycine-tRNA ligase); GX51_04915 (Uncharacterized protein); GX51_03414 (DNA polymerase gamma 1) -> Mixed, incl. Mitochondrial DNA replication, and Positive regulation of mitochondrion organization
GX51_08162 (DNA ligase (ATP)); GX51_08119 (MFS domain-containing protein); GX51_08086 (Phosphate transporter); GX51_07750 (MFS domain-containing protein); GX51_07672 (Cyclin N-terminal domain-containing protein); GX51_06973 (SPX domain-containing protein); GX51_06884 (CDK inhibitor PHO81); GX51_06780 (Uncharacterized protein); GX51_06462 (Uncharacterized protein); GX51_05859 (Phosphate transporter); GX51_05482 (SPX domain-containing protein); GX51_05395 (Uncharacterized protein); GX51_05256 (MFS domain-containing protein); GX51_04932 (ATP-dependent DNA helicase II subunit 1); GX51_04751 (DNA ligase); GX51_04572 (DNA polymerase IV); GX51_04235 (Glutathione S-transferase); GX51_04289 (Uncharacterized protein); GX51_02521 (Uncharacterized protein); GX51_02349 (Uncharacterized protein); GX51_03951 (Uncharacterized protein); GX51_03896 (Cir_N domain-containing protein); GX51_03882 (CMGC/CDK protein kinase); GX51_03675 (Uncharacterized protein); GX51_03171 (ATP-dependent DNA helicase II subunit 2); GX51_02194 (Uncharacterized protein); GX51_01542 (Polynucleotide kinase 3'-phosphatase); GX51_01029 (DNA polymerase); GX51_00699 (Uncharacterized protein); GX51_00369 (Uncharacterized protein) -> Mixed, incl. Nonhomologous End-Joining (NHEJ), and SPX domain
GX51_08162 (DNA ligase (ATP)); GX51_07672 (Cyclin N-terminal domain-containing protein); GX51_06973 (SPX domain-containing protein); GX51_06884 (CDK inhibitor PHO81); GX51_06780 (Uncharacterized protein); GX51_06462 (Uncharacterized protein); GX51_05482 (SPX domain-containing protein); GX51_05395 (Uncharacterized protein); GX51_04932 (ATP-dependent DNA helicase II subunit 1); GX51_04751 (DNA ligase); GX51_04572 (DNA polymerase IV); GX51_04235 (Glutathione S-transferase); GX51_04289 (Uncharacterized protein); GX51_02521 (Uncharacterized protein); GX51_02349 (Uncharacterized protein); GX51_03951 (Uncharacterized protein); GX51_03882 (CMGC/CDK protein kinase); GX51_03675 (Uncharacterized protein); GX51_03171 (ATP-dependent DNA helicase II subunit 2); GX51_02194 (Uncharacterized protein); GX51_01542 (Polynucleotide kinase 3'-phosphatase); GX51_01029 (DNA polymerase); GX51_00699 (Uncharacterized protein); GX51_00369 (Uncharacterized protein) -> Nonhomologous End-Joining (NHEJ), and SPX domain
GX51_08162 (DNA ligase (ATP)); GX51_07672 (Cyclin N-terminal domain-containing protein); GX51_04932 (ATP-dependent DNA helicase II subunit 1); GX51_04751 (DNA ligase); GX51_04572 (DNA polymerase IV); GX51_04289 (Uncharacterized protein); GX51_03951 (Uncharacterized protein); GX51_03171 (ATP-dependent DNA helicase II subunit 2); GX51_01542 (Polynucleotide kinase 3'-phosphatase); GX51_01029 (DNA polymerase) -> Non-homologous end-joining, and Polynucleotide phosphatase activity
GX51_08162 (DNA ligase (ATP)); GX51_04932 (ATP-dependent DNA helicase II subunit 1); GX51_04751 (DNA ligase); GX51_04289 (Uncharacterized protein); GX51_03171 (ATP-dependent DNA helicase II subunit 2) -> Non-homologous end-joining
GX51_06973 (SPX domain-containing protein); GX51_06884 (CDK inhibitor PHO81); GX51_06462 (Uncharacterized protein); GX51_05482 (SPX domain-containing protein); GX51_05395 (Uncharacterized protein); GX51_04235 (Glutathione S-transferase); GX51_02521 (Uncharacterized protein); GX51_02349 (Uncharacterized protein); GX51_03882 (CMGC/CDK protein kinase); GX51_03675 (Uncharacterized protein); GX51_00369 (Uncharacterized protein) -> Cyclin, and SPX domain
GX51_06973 (SPX domain-containing protein); GX51_06884 (CDK inhibitor PHO81); GX51_05482 (SPX domain-containing protein); GX51_03882 (CMGC/CDK protein kinase); GX51_03675 (Uncharacterized protein); GX51_00369 (Uncharacterized protein) -> SPX domain, and Cyclin
GX51_08119 (MFS domain-containing protein); GX51_08086 (Phosphate transporter); GX51_07750 (MFS domain-containing protein); GX51_05859 (Phosphate transporter); GX51_05256 (MFS domain-containing protein) -> Phosphate transport, and Major facilitator, sugar transporter-like
GX51_08015 (HIT-type domain-containing protein); GX51_07729 (Uncharacterized protein); GX51_07667 (HAT1-interacting factor 1); GX51_07093 (Protein HIR); GX51_06831 (Uncharacterized protein); GX51_06720 (Abhydrolase_2 domain-containing protein); GX51_06465 (Hydrolase_4 domain-containing protein); GX51_06294 (Histone chaperone); GX51_06201 (Histone acetyltransferase type B catalytic subunit); GX51_05416 (Uncharacterized protein); GX51_03629 (Histone acetyltransferase type B subunit 2); GX51_04661 (Uncharacterized protein); GX51_01785 (Abhydrolase_2 domain-containing protein); GX51_02775 (Uncharacterized protein); GX51_02412 (Chromatin assembly factor 1 subunit B); GX51_02287 (AB hydrolase-1 domain-containing protein); GX51_02181 (HUN domain-containing protein); GX51_02204 (Abhydrolase_2 domain-containing protein); GX51_01874 (Histone acetyltransferase); GX51_01896 (Uncharacterized protein); GX51_01821 (Abhydrolase_2 domain-containing protein); GX51_01550 (Histone chaperone); GX51_01372 (Zn(2)-C6 fungal-type domain-containing protein); GX51_00818 (Uncharacterized protein); GX51_00104 (Abhydrolase domain-containing protein 12) -> Mixed, incl. Palmitoyl hydrolase activity, and DNA replication-dependent chromatin assembly
GX51_08125 (Uncharacterized protein); GX51_05268 (Chitin synthase); GX51_04949 (PNP_UDP_1 domain-containing protein); GX51_04703 (Zn(2)-C6 fungal-type domain-containing protein); GX51_04337 (Chitin synthase); GX51_04336 (Uncharacterized protein); GX51_02328 (Chitin synthase); GX51_02431 (Chitin synthase 2); GX51_02327 (Chitin synthase); GX51_02190 (Chitin synthase export chaperone); GX51_00314 (Chitin synthase D) -> Chitin synthase, and Chitin synthase export chaperone
GX51_07667 (HAT1-interacting factor 1); GX51_07093 (Protein HIR); GX51_06831 (Uncharacterized protein); GX51_06294 (Histone chaperone); GX51_06201 (Histone acetyltransferase type B catalytic subunit); GX51_05416 (Uncharacterized protein); GX51_03629 (Histone acetyltransferase type B subunit 2); GX51_02412 (Chromatin assembly factor 1 subunit B); GX51_02181 (HUN domain-containing protein); GX51_01874 (Histone acetyltransferase); GX51_01896 (Uncharacterized protein) -> Mixed, incl. Formation of Senescence-Associated Heterochromatin Foci (SAHF), and CAF-1 complex
GX51_07093 (Protein HIR); GX51_06294 (Histone chaperone); GX51_02412 (Chromatin assembly factor 1 subunit B); GX51_02181 (HUN domain-containing protein); GX51_01896 (Uncharacterized protein) -> Formation of Senescence-Associated Heterochromatin Foci (SAHF), and CAF-1 complex
GX51_05268 (Chitin synthase); GX51_04337 (Chitin synthase); GX51_04336 (Uncharacterized protein); GX51_02190 (Chitin synthase export chaperone); GX51_00314 (Chitin synthase D) -> Chitin synthase, and Chitin synthase export chaperone
GX51_07729 (Uncharacterized protein); GX51_06720 (Abhydrolase_2 domain-containing protein); GX51_06465 (Hydrolase_4 domain-containing protein); GX51_04661 (Uncharacterized protein); GX51_01785 (Abhydrolase_2 domain-containing protein); GX51_02287 (AB hydrolase-1 domain-containing protein); GX51_02204 (Abhydrolase_2 domain-containing protein); GX51_01372 (Zn(2)-C6 fungal-type domain-containing protein); GX51_00818 (Uncharacterized protein); GX51_00104 (Abhydrolase domain-containing protein 12) -> Palmitoyl hydrolase activity, and Acylglycerol lipase activity
GX51_07729 (Uncharacterized protein); GX51_06465 (Hydrolase_4 domain-containing protein); GX51_02204 (Abhydrolase_2 domain-containing protein); GX51_00818 (Uncharacterized protein); GX51_00104 (Abhydrolase domain-containing protein 12) -> Palmitoyl hydrolase activity
GX51_07522 (PWWP domain-containing protein); GX51_07418 (F-type H+-transporting ATPase subunit H); GX51_07259 (Uncharacterized protein); GX51_07168 (Vacuolar proton pump subunit B); GX51_06626 (V-type proton ATPase subunit); GX51_06476 (Uncharacterized protein); GX51_04468 (V-type H+-transporting ATPase subunit E); GX51_05997 (V-type proton ATPase subunit H); GX51_05875 (V-type proton ATPase subunit D); GX51_05695 (ATP synthase subunit beta); GX51_05816 (Uncharacterized protein); GX51_05560 (Uncharacterized protein); GX51_05537 (V-type proton ATPase subunit F); GX51_05512 (V-type proton ATPase proteolipid subunit); GX51_05511 (Uncharacterized protein); GX51_05282 (V-type proton ATPase subunit C); GX51_05202 (F-type H+-transporting ATPase subunit F); GX51_03589 (DHHA2 domain-containing protein); GX51_04873 (V-type proton ATPase subunit a); GX51_02988 (Inorganic pyrophosphatase); GX51_04303 (ATP synthase subunit alpha); GX51_02735 (ATP synthase F1, delta subunit); GX51_04321 (Uncharacterized protein); GX51_04319 (ATP synthase subunit 4, mitochondrial); GX51_04192 (F-type H+-transporting ATPase subunit G); GX51_04162 (Uncharacterized protein); GX51_02451 (V-type ATPase, G subunit); GX51_03588 (Histone demethylase JARID1); GX51_03138 (F-type H+-transporting ATPase subunit J); GX51_03195 (Potassium transport protein); GX51_03024 (3-hydroxyisobutyrate dehydrogenase); VMA21 (Vacuolar ATPase assembly integral membrane protein VMA21); GX51_02601 (Plasma membrane ATPase); GX51_02589 (F-type H+-transporting ATPase subunit epsilon); GX51_02111 (ATP synthase subunit gamma); GX51_02093 (ATP synthase subunit delta, mitochondrial); GX51_02071 (V-type proton ATPase subunit C); GX51_01719 (Nascent polypeptide-associated complex subunit alpha); GX51_01290 (Uncharacterized protein); GX51_01156 (Uncharacterized protein); GX51_01010 (Uncharacterized protein); GX51_00509 (V-type proton ATPase catalytic subunit A); GX51_00505 (Potassium transport protein); GX51_00243 (V-type proton ATPase proteolipid subunit) -> Proton-transporting two-sector ATPase complex, and Potassium transport
GX51_07418 (F-type H+-transporting ATPase subunit H); GX51_07259 (Uncharacterized protein); GX51_05695 (ATP synthase subunit beta); GX51_05816 (Uncharacterized protein); GX51_05202 (F-type H+-transporting ATPase subunit F); GX51_03589 (DHHA2 domain-containing protein); GX51_02988 (Inorganic pyrophosphatase); GX51_04303 (ATP synthase subunit alpha); GX51_02735 (ATP synthase F1, delta subunit); GX51_04321 (Uncharacterized protein); GX51_04319 (ATP synthase subunit 4, mitochondrial); GX51_04192 (F-type H+-transporting ATPase subunit G); GX51_04162 (Uncharacterized protein); GX51_03588 (Histone demethylase JARID1); GX51_03138 (F-type H+-transporting ATPase subunit J); GX51_02601 (Plasma membrane ATPase); GX51_02589 (F-type H+-transporting ATPase subunit epsilon); GX51_02111 (ATP synthase subunit gamma); GX51_02093 (ATP synthase subunit delta, mitochondrial); GX51_01719 (Nascent polypeptide-associated complex subunit alpha); GX51_01290 (Uncharacterized protein); GX51_01010 (Uncharacterized protein) -> Proton-transporting ATP synthase complex, and Pyrophosphate hydrolysis
GX51_07418 (F-type H+-transporting ATPase subunit H); GX51_05695 (ATP synthase subunit beta); GX51_05202 (F-type H+-transporting ATPase subunit F); GX51_04303 (ATP synthase subunit alpha); GX51_02735 (ATP synthase F1, delta subunit); GX51_04321 (Uncharacterized protein); GX51_04319 (ATP synthase subunit 4, mitochondrial); GX51_04192 (F-type H+-transporting ATPase subunit G); GX51_03588 (Histone demethylase JARID1); GX51_03138 (F-type H+-transporting ATPase subunit J); GX51_02589 (F-type H+-transporting ATPase subunit epsilon); GX51_02111 (ATP synthase subunit gamma); GX51_02093 (ATP synthase subunit delta, mitochondrial); GX51_01719 (Nascent polypeptide-associated complex subunit alpha); GX51_01290 (Uncharacterized protein); GX51_01010 (Uncharacterized protein) -> Proton-transporting ATP synthase complex
GX51_05695 (ATP synthase subunit beta); GX51_04303 (ATP synthase subunit alpha); GX51_02735 (ATP synthase F1, delta subunit); GX51_04319 (ATP synthase subunit 4, mitochondrial); GX51_04192 (F-type H+-transporting ATPase subunit G); GX51_02589 (F-type H+-transporting ATPase subunit epsilon); GX51_02111 (ATP synthase subunit gamma); GX51_02093 (ATP synthase subunit delta, mitochondrial); GX51_01719 (Nascent polypeptide-associated complex subunit alpha); GX51_01010 (Uncharacterized protein) -> Proton-transporting ATP synthase complex, catalytic core F(1), and Proton-transporting ATP synthase complex, coupling factor F(o)
GX51_05695 (ATP synthase subunit beta); GX51_04303 (ATP synthase subunit alpha); GX51_02735 (ATP synthase F1, delta subunit); GX51_04319 (ATP synthase subunit 4, mitochondrial); GX51_02111 (ATP synthase subunit gamma) -> ATP synthesis, and Proton-transporting ATP synthase, stator stalk
GX51_07522 (PWWP domain-containing protein); GX51_07168 (Vacuolar proton pump subunit B); GX51_06626 (V-type proton ATPase subunit); GX51_06476 (Uncharacterized protein); GX51_04468 (V-type H+-transporting ATPase subunit E); GX51_05997 (V-type proton ATPase subunit H); GX51_05875 (V-type proton ATPase subunit D); GX51_05560 (Uncharacterized protein); GX51_05537 (V-type proton ATPase subunit F); GX51_05512 (V-type proton ATPase proteolipid subunit); GX51_05511 (Uncharacterized protein); GX51_05282 (V-type proton ATPase subunit C); GX51_04873 (V-type proton ATPase subunit a); GX51_02451 (V-type ATPase, G subunit); GX51_03195 (Potassium transport protein); GX51_03024 (3-hydroxyisobutyrate dehydrogenase); VMA21 (Vacuolar ATPase assembly integral membrane protein VMA21); GX51_02071 (V-type proton ATPase subunit C); GX51_01156 (Uncharacterized protein); GX51_00509 (V-type proton ATPase catalytic subunit A); GX51_00505 (Potassium transport protein); GX51_00243 (V-type proton ATPase proteolipid subunit) -> Proton-transporting V-type ATPase complex, and Potassium transport
GX51_07168 (Vacuolar proton pump subunit B); GX51_06626 (V-type proton ATPase subunit); GX51_06476 (Uncharacterized protein); GX51_04468 (V-type H+-transporting ATPase subunit E); GX51_05997 (V-type proton ATPase subunit H); GX51_05875 (V-type proton ATPase subunit D); GX51_05560 (Uncharacterized protein); GX51_05537 (V-type proton ATPase subunit F); GX51_05512 (V-type proton ATPase proteolipid subunit); GX51_05511 (Uncharacterized protein); GX51_05282 (V-type proton ATPase subunit C); GX51_04873 (V-type proton ATPase subunit a); GX51_02451 (V-type ATPase, G subunit); GX51_02071 (V-type proton ATPase subunit C); GX51_01156 (Uncharacterized protein); GX51_00509 (V-type proton ATPase catalytic subunit A); GX51_00243 (V-type proton ATPase proteolipid subunit) -> Proton-transporting V-type ATPase complex
GX51_07168 (Vacuolar proton pump subunit B); GX51_06626 (V-type proton ATPase subunit); GX51_04468 (V-type H+-transporting ATPase subunit E); GX51_05997 (V-type proton ATPase subunit H); GX51_05875 (V-type proton ATPase subunit D); GX51_05537 (V-type proton ATPase subunit F); GX51_05282 (V-type proton ATPase subunit C); GX51_04873 (V-type proton ATPase subunit a); GX51_02451 (V-type ATPase, G subunit); GX51_02071 (V-type proton ATPase subunit C); GX51_00509 (V-type proton ATPase catalytic subunit A) -> Proton-transporting V-type ATPase, V1 domain, and Proton-transporting V-type ATPase, V0 domain
GX51_06626 (V-type proton ATPase subunit); GX51_05997 (V-type proton ATPase subunit H); GX51_05537 (V-type proton ATPase subunit F); GX51_05282 (V-type proton ATPase subunit C); GX51_00509 (V-type proton ATPase catalytic subunit A) -> Proton-transporting V-type ATPase, V1 domain
GX51_07873 (Uncharacterized protein); GX51_07295 (Uncharacterized protein); GX51_07268 (Fungal_trans domain-containing protein); GX51_08287 (Uncharacterized protein); GX51_08117 (Uncharacterized protein); GX51_07872 (Uncharacterized protein); GX51_07428 (Fungal_trans domain-containing protein); GX51_07267 (Uncharacterized protein); GX51_05792 (Uncharacterized protein); GX51_07160 (ATP-binding cassette, subfamily G (WHITE), member 2); GX51_06823 (ATP-binding cassette, subfamily B (MDR/TAP), member 1); GX51_06759 (Uncharacterized protein); GX51_06762 (Uncharacterized protein); GX51_05914 (Uncharacterized protein); GX51_03938 (Uncharacterized protein); GX51_04902 (Uncharacterized protein); GX51_04832 (ATP-binding cassette, subfamily B (MDR/TAP), member 1); GX51_04707 (Uncharacterized protein); GX51_04500 (Uncharacterized protein); GX51_04375 (Uncharacterized protein); GX51_04168 (Uncharacterized protein); GX51_03766 (Uncharacterized protein); GX51_02185 (Uncharacterized protein); GX51_03692 (Uncharacterized protein); GX51_03640 (ABC transporter ATP-binding protein); GX51_03520 (Iron-sulfur clusters transporter atm1, mitochondrial); GX51_03199 (INTRADIOL_DIOXYGENAS domain-containing protein); GX51_03229 (Uncharacterized protein); GX51_03051 (Uncharacterized protein); GX51_02678 (Uncharacterized protein); GX51_02709 (Uncharacterized protein); GX51_02460 (MFS domain-containing protein); GX51_02484 (ABC transporter domain-containing protein); GX51_02186 (Uncharacterized protein); GX51_02254 (Uncharacterized protein); GX51_01725 (AB hydrolase-1 domain-containing protein); GX51_01859 (Uncharacterized protein); GX51_01834 (AB hydrolase-1 domain-containing protein); GX51_01798 (Uncharacterized protein); GX51_01647 (Zn(2)-C6 fungal-type domain-containing protein); GX51_01028 (High-affinity nickel-transporter); GX51_00697 (Uncharacterized protein); GX51_00082 (Uncharacterized protein); GX51_00030 (ATP-binding cassette, subfamily B (MDR/TAP), member 1); GX51_00084 (Uncharacterized protein) -> ABC-type transporter activity, and ABC-2 type transporter
